Organism: Petunia axillaris
Source: MapMan bin assignment (PLAZA 5.0)

Genes assigned to this bin (2):
- Peaxi162Scf00732g00331
- Peaxi162Scf00958g00519

MapMan bin: Multi-process regulation > Programmed Cell Death (PCD) system > PCD regulatory protein (CAD1)
Identifier: 27.2.11
Parent bin: Multi-process regulation > Programmed Cell Death (PCD) system
